Pathway: Pinene, camphor and geraniol degradation - Pimelobacter simplex
KEGG pathway psim00907
Organism: Pimelobacter simplex (Prokaryotes > Bacteria > Actinomycetota > Pimelobacter)
Derived from the reference map by orthology, which does not show that the pathway is active here.
Class: Metabolism > Metabolism of terpenoids and polyketides

## Reactions
  3-Hydroxy-3-(4-methylpent-3-en-1-yl)glutaryl-CoA => 7-Methyl-3-oxo-6-octenoyl-CoA. 3-Hydroxy-3-(4-methylpent-3-en-1-yl)glutaryl-CoA <=> 7-Methyl-3-oxo-6-octenoyl-CoA + Acetate (R08090, EC 4.1.3.4). Catalysed by hydroxymethylglutaryl-CoA lyase: KR76_26110.
  7-Methyl-3-oxo-6-octenoyl-CoA => 5-Methylhex-4-enoyl-CoA. 7-Methyl-3-oxo-6-octenoyl-CoA + CoA <=> 5-Methylhex-4-enoyl-CoA + Acetyl-CoA (R08091, EC 2.3.1.16). Catalysed by acetyl-CoA acyltransferase: KR76_09470, KR76_14430.
  (2E)-5-Methylhexa-2,4-dienoyl-CoA => 3-Hydroxy-5-methylhex-4-enoyl-CoA. (2E)-5-Methylhexa-2,4-dienoyl-CoA + H2O <=> 3-Hydroxy-5-methylhex-4-enoyl-CoA (R08093, EC 4.2.1.17). Catalysed by enoyl-CoA hydratase: KR76_09330; 3-hydroxyacyl-CoA dehydrogenase / enoyl-CoA hydratase / 3-hydroxybutyryl-CoA epimerase: KR76_00685.
  3-Hydroxy-5-methylhex-4-enoyl-CoA => 5-Methyl-3-oxo-4-hexenoyl-CoA. 3-Hydroxy-5-methylhex-4-enoyl-CoA + NAD+ <=> 5-Methyl-3-oxo-4-hexenoyl-CoA + NADH + H+ (R08094, EC 1.1.1.35). Catalysed by 3-hydroxyacyl-CoA dehydrogenase / enoyl-CoA hydratase / 3-hydroxybutyryl-CoA epimerase: KR76_00685.
  5-Methyl-3-oxo-4-hexenoyl-CoA => 3-Methylcrotonyl-CoA. 5-Methyl-3-oxo-4-hexenoyl-CoA + CoA <=> 3-Methylcrotonyl-CoA + Acetyl-CoA (R08095, EC 2.3.1.16). Catalysed by acetyl-CoA acyltransferase: KR76_09470, KR76_14430.
  cis-2-Methyl-5-isopropylhexa-2,5-dienoyl-CoA => 3-Hydroxy-2,6-dimethyl-5-methylene-heptanoyl-CoA. cis-2-Methyl-5-isopropylhexa-2,5-dienoyl-CoA + H2O <=> 3-Hydroxy-2,6-dimethyl-5-methylene-heptanoyl-CoA (R06411, EC 4.2.1.17). Catalysed by enoyl-CoA hydratase: KR76_09330; 3-hydroxyacyl-CoA dehydrogenase / enoyl-CoA hydratase / 3-hydroxybutyryl-CoA epimerase: KR76_00685.
  trans-2-Methyl-5-isopropylhexa-2,5-dienoyl-CoA => 3-Hydroxy-2,6-dimethyl-5-methylene-heptanoyl-CoA. trans-2-Methyl-5-isopropylhexa-2,5-dienoyl-CoA + H2O <=> 3-Hydroxy-2,6-dimethyl-5-methylene-heptanoyl-CoA (R06412, EC 4.2.1.17). Catalysed by enoyl-CoA hydratase: KR76_09330; 3-hydroxyacyl-CoA dehydrogenase / enoyl-CoA hydratase / 3-hydroxybutyryl-CoA epimerase: KR76_00685.
  Links (R)-(+)-Citronellal and Citronellate. (R)-(+)-Citronellal + NAD+ + H2O <=> Citronellate + NADH + H+ (R08087, EC 1.2.1.-). Catalysed by citronellol/citronellal dehydrogenase: KR76_12765.
  Links (S)-(-)-Citronellal and Citronellate. (S)-(-)-Citronellal + NAD+ + H2O <=> Citronellate + NADH + H+ (R08096, EC 1.2.1.-). Catalysed by citronellol/citronellal dehydrogenase: KR76_12765.
  Links beta-Citronellol and (R)-(+)-Citronellal. beta-Citronellol + NAD+ <=> (R)-(+)-Citronellal + NADH + H+ (R10125, EC 1.1.1.-). Catalysed by citronellol/citronellal dehydrogenase: KR76_12765.
  Links (-)-Citronellol and (S)-(-)-Citronellal. (-)-Citronellol + NAD+ <=> (S)-(-)-Citronellal + NADH + H+ (R10126, EC 1.1.1.-). Catalysed by citronellol/citronellal dehydrogenase: KR76_12765.
